ROS detoxification in Enterococcus faecium ERR2221310
Subsystem of AGORA2 Enterococcus faecium ERR2221310, a genome-scale metabolic model of Enterococcus faecium ERR2221310, version 2.01. It holds 3 reactions and 3 genes.

- 2 H+ + 2 superoxide → Hydrogen peroxide + O2 in the cytosol. Superoxide Dismutase (EC 1.15.1.1), encoded by ERR2221310.contigs.RAST.CDS.2984.
- Hydrogen peroxide + Reduced thioredoxin → 2 H2O + Oxidized thioredoxin in the cytosol. hydrogen peroxide reductase (thioredoxin) (EC 1.11.1.7), encoded by ERR2221310.contigs.RAST.CDS.1554.
- 2 Hydrogen peroxide → 2 H2O + O2 in the cytosol. Hydrogen-Peroxide:Hydrogen-Peroxide Oxidoreductase Ec:1.11.1.6, encoded by ERR2221310.contigs.RAST.CDS.1680.